Glutamine biosynthesis in Methanimicrococcus sp. Es2

Genome GCF_032594435.1 (Euryarchaeota); 3 of 6 orthologous groups present.

- GdhA, Glutamate dehydrogenase (COG0334; EC 1.4.1.2;EC 1.4.1.4): MmiEs2_RS06255 (WP_316559017.1, 448 aa)
  L-glutamate + NAD(+) + H2O = 2-oxoglutarate + NH4(+) + NADH + H(+); L-glutamate + NADP(+) + H2O = 2-oxoglutarate + NH4(+) + NADPH + H(+)
- GlnA, Glutamine synthetase (COG0174; EC 6.3.1.2): MmiEs2_RS05375 (WP_316558856.1, 432 aa)
  L-glutamate + NH4(+) + ATP = L-glutamine + ADP + phosphate + H(+)
- GltD, NADPH-dependent glutamate synthase small chain (COG0493; EC 1.4.1.13): MmiEs2_RS03935 (WP_316560122.1, 487 aa)
  2 L-glutamate + NADP(+) = L-glutamine + 2-oxoglutarate + NADPH + H(+)
Not found in this genome: GltB1 (COG0067), GltB2 (COG0069), GltB3 (COG0070)
